Organism: Reichenbachiella faecimaris. Proteins placed by automatic annotation (unreviewed entries).

Member: dTDP-4-dehydrorhamnose 3,5-epimerase (EC 5.1.3.13). Genes: SAMN04488029_1939 (A0A1W2GCC3)
  dTDP-4-dehydro-6-deoxy-alpha-D-glucose = dTDP-4-dehydro-beta-L-rhamnose [RHEA:16969]
Member: dTDP-4-dehydrorhamnose reductase (EC 1.1.1.133). Genes: SAMN04488029_2424 (A0A1W2GF39)
  dTDP-beta-L-rhamnose + NADP(+) = dTDP-4-dehydro-beta-L-rhamnose + NADPH + H(+) [RHEA:21796]

Pathway: dTDP-L-rhamnose biosynthesis (carbohydrate biosynthesis) in Reichenbachiella faecimaris.
